Pathway: Fructose and mannose metabolism - Dickeya zeae
KEGG pathway dzc00051
Organism: Dickeya zeae (Prokaryotes > Bacteria > Enterobacteria > Dickeya)
Genes are placed on KEGG's reference pathway by orthology. The organism may not use every step.
Only part of this genome's gene assignments is listed here.
Class: Metabolism > Carbohydrate metabolism

Reactions:
  D-Mannose 1-phosphate => GDP-mannose. GTP + D-Mannose 1-phosphate <=> Diphosphate + GDP-mannose (R00885, EC 2.7.7.13). Catalysed by mannose-1-phosphate guanylyltransferase: cpsB (W909_06350).
  D-Fructose 6-phosphate => D-Fructose 1,6-bisphosphate. ATP + D-Fructose 6-phosphate <=> ADP + D-Fructose 1,6-bisphosphate (R00756, EC 2.7.1.11). Catalysed by 6-phosphofructokinase 1: W909_19315.
  D-Fructose 1,6-bisphosphate => D-Fructose 6-phosphate. D-Fructose 1,6-bisphosphate + H2O <=> D-Fructose 6-phosphate + Orthophosphate (R00762, EC 3.1.3.11). Catalysed by fructose-1,6-bisphosphatase II: W909_19275; fructose-1,6-bisphosphatase I: W909_17515.
  D-Fructose 1,6-bisphosphate <=> D-Glyceraldehyde 3-phosphate. D-Fructose 1,6-bisphosphate <=> Glycerone phosphate + D-Glyceraldehyde 3-phosphate (R01068, EC 4.1.2.13). Catalysed by fructose-bisphosphate aldolase, class II: W909_17440.
  D-Fructose 1-phosphate <=> Glycerone phosphate + D-Glyceraldehyde (R02568, EC 4.1.2.13). Catalysed by fructose-bisphosphate aldolase, class II: W909_17440.
  D-Fructose 1-phosphate => D-Fructose 1,6-bisphosphate. ATP + D-Fructose 1-phosphate <=> ADP + D-Fructose 1,6-bisphosphate (R13203, EC 2.7.1.56). Catalysed by 1-phosphofructokinase: fruK (W909_08230).
  D-Fructose => D-Fructose 1-phosphate. Protein N(pi)-phospho-L-histidine + D-Fructose <=> Protein histidine + D-Fructose 1-phosphate (R03232, EC 2.7.1.202). Catalysed by fructose PTS system EIIBC or EIIC component: W909_08235.
  D-Mannose => D-Mannose 6-phosphate. Protein N(pi)-phospho-L-histidine + D-Mannose <=> Protein histidine + D-Mannose 6-phosphate (R02630, EC 2.7.1.191). Catalysed by mannose PTS system EIIAB component: W909_10170; mannose PTS system EIIC component: W909_10175; mannose PTS system EIID component: W909_10180.
  L-Rhamnose <=> L-Rhamnulose (R02437, EC 5.3.1.14). Catalysed by L-rhamnose isomerase: W909_02435.
  L-Rhamnulose => L-Rhamnulose 1-phosphate. ATP + L-Rhamnulose <=> ADP + L-Rhamnulose 1-phosphate (R03014, EC 2.7.1.5). Catalysed by rhamnulokinase: rhaB (W909_02440).
  L-Rhamnulose 1-phosphate => (S)-Lactaldehyde + Glycerone phosphate. L-Rhamnulose 1-phosphate <=> Glycerone phosphate + (S)-Lactaldehyde (R02263, EC 4.1.2.19). Catalysed by rhamnulose-1-phosphate aldolase: W909_02430.
  alpha-D-Glucose <=> D-Fructose (R00878, EC 5.3.1.5). Catalysed by xylose isomerase: W909_00275.
  D-Allose => D-Allose 6-phosphate. ATP + D-Allose <=> ADP + D-Allose 6-phosphate (R03576, EC 2.7.1.55). Catalysed by allose kinase: W909_02230.
  Mannitol => D-Mannitol 1-phosphate. Protein N(pi)-phospho-L-histidine + Mannitol <=> Protein histidine + D-Mannitol 1-phosphate (R02704, EC 2.7.1.197). Catalysed by mannitol PTS system EIICBA or EIICB component: W909_00235.

Modules complete in this genome:
  GDP-Man biosynthesis, Fru-6P => GDP-Man (M01000)
